L-cysteine biosynthesis in Nicotiana attenuata

Class: Amino-acid biosynthesis. Proteins placed by automatic annotation (unreviewed entries).

Other members. Genes: SAT5 (A4A49_30713, A0A1J6IDR5), SAT1 (A4A49_01111, A0A1J6ISV4), SAT2 (A4A49_29441, A0A1J6KEE0), SAT3 (A4A49_19767, A0A314KLI5)
